Tetrahydrofolate interconversion in Sphaerisporangium rubeum

Class: One-carbon metabolism. Proteins placed by automatic annotation (unreviewed entries).

Member: glycine hydroxymethyltransferase (EC 2.1.2.1). Genes: glyA (BJ992_001691, A0A7X0IBN6), glyA (BJ992_002314, A0A7X0IDD7)
  (6R)-5,10-methylene-5,6,7,8-tetrahydrofolate + glycine + H2O = (6S)-5,6,7,8-tetrahydrofolate + L-serine [RHEA:15481]
Member: methylenetetrahydrofolate reductase (NADH) (EC 1.5.1.54); methylenetetrahydrofolate reductase [NAD(P)H] (EC 1.5.1.20). Genes: BJ992_004017 (A0A7X0IG71)
  (6S)-5-methyl-5,6,7,8-tetrahydrofolate + NAD(+) = (6R)-5,10-methylene-5,6,7,8-tetrahydrofolate + NADH + H(+) [RHEA:19821]
Member: methenyltetrahydrofolate cyclohydrolase (EC 3.5.4.9); methylenetetrahydrofolate dehydrogenase (NADP(+)) (EC 1.5.1.5). Genes: folD (BJ992_001348, A0A7X0M573)
  (6R)-5,10-methenyltetrahydrofolate + H2O = (6R)-10-formyltetrahydrofolate + H(+) [RHEA:23700]
  (6R)-5,10-methylene-5,6,7,8-tetrahydrofolate + NADP(+) = (6R)-5,10-methenyltetrahydrofolate + NADPH [RHEA:22812]
